Organism: Schrenkiella parvula
Source: MapMan bin assignment (PLAZA 5.0)

ATPase components (7):
Sp1g33830, Sp6g19940, Sp1g40270, Sp6g24390, Sp7g26990, Sp3g04370, Sp2g07780

Non-ATPase components (18):
Sp7g26440, Sp2g00230, Sp6g33510, Sp1g17970, Sp4g15070, Sp7g37150, Sp4g09300, Sp2g27830, Sp7g00080, Sp3g33820, Sp1g25080, Sp7g22810, Sp2g23650, Sp5g31110, Sp6g37120, Sp3g09540, Sp1g03660, Sp2g10510

MapMan bin: Protein homeostasis > ubiquitin-proteasome system > 26S proteasome > 19S regulatory particle
Identifier: 19.2.5.2
Parent bin: Protein homeostasis > ubiquitin-proteasome system > 26S proteasome
Child terms with annotated genes: Protein homeostasis > ubiquitin-proteasome system > 26S proteasome > 19S regulatory particle > ATPase components (7); Protein homeostasis > ubiquitin-proteasome system > 26S proteasome > 19S regulatory particle > non-ATPase components (18)
